Organism: Spiribacter vilamensis. Proteins placed by automatic annotation (unreviewed entries).

Sub-pathway: FMN from riboflavin (ATP route)
Step 1 of 1: riboflavin kinase (EC 2.7.1.26); FAD synthase (EC 2.7.7.2). Genes: EV698_0172 (A0A4Q8CYH7)
  riboflavin + ATP = FMN + ADP + H(+) [RHEA:14357]
  FMN + ATP + H(+) = FAD + diphosphate [RHEA:17237]

Pathway: FMN biosynthesis (cofactor biosynthesis) in Spiribacter vilamensis.
